One subsystem of Path2Models BMID000000141272, a genome-scale metabolic model of Nitrosopumilus maritimus (strain SCM1): 3 reactions and 5 genes.
The model assigns no subsystems; reactions are grouped by the KEGG pathway of their KEGG reaction, so a group may be only a fragment of its pathway. Arrows are two-way because the pipeline did not curate directions.

reaction | equation | compartment | EC | gene rule | PMID
Acetyl-CoA:acetyl-CoA C-acetyltransferase | CoA + acetoacetyl-CoA(4-) ⇌ 2 acetyl-CoA(4-) | intracellular | 2.3.1.16, 2.3.1.9 | NMAR_RS08720 | -
(S)-3-Hydroxybutanoyl-CoA hydro-lyase | H2O + crotonoyl-CoA(4-) ⇌ (S)-3-hydroxybutanoyl-CoA(4-) | intracellular | 4.2.1.-, 4.2.1.116, 4.2.1.17, 4.2.1.55 | NMAR_RS07000 or MetaCyc_GI3J_1341_MONOMER | -
3-Indoleacetonitrile aminohydrolase | H(+) + indole-3-acetonitrile + 2 H2O ⇌ H(+) + NH4(+) + indole-3-acetate | intracellular | 3.5.5.1 | MetaCyc_GI3J_675_MONOMER or MetaCyc_GI3J_1678_MONOMER | -

Subsystem: Tryptophan metabolism